D-glucarate degradation in Pseudomonas viridiflava ICMP 13104

Class: Carbohydrate acid metabolism. Proteins placed by automatic annotation (unreviewed entries).

Sub-pathway: 2,5-dioxopentanoate from D-glucarate
Step 1 of 2: glucarate dehydratase (EC 4.2.1.40). Genes: gudD (AO067_11550, A0A0W0HK82)
  D-glucarate = 5-dehydro-4-deoxy-D-glucarate + H2O [RHEA:14573]
Step 2 of 2: 5-dehydro-4-deoxyglucarate dehydratase (EC 4.2.1.41). Genes: AO067_04640 (A0A0W0H0W9)
  5-dehydro-4-deoxy-D-glucarate + H(+) = 2,5-dioxopentanoate + CO2 + H2O [RHEA:24608]
